L-lysine biosynthesis via DAP pathway in Algoriphagus faecimaris

Class: Amino-acid biosynthesis. Proteins placed by automatic annotation (unreviewed entries).

Sub-pathway: (S)-tetrahydrodipicolinate from L-aspartate
Step 1 of 4: aspartate kinase (EC 2.7.2.4). Genes: SAMN04488104_1002100 (A0A1G6MVZ4), SAMN04488104_101076 (A0A1G6QT85)
  L-aspartate + ATP = 4-phospho-L-aspartate + ADP [RHEA:23776]
Step 1 of 4: aspartate kinase (EC 2.7.2.4); homoserine dehydrogenase (EC 1.1.1.3). Genes: SAMN04488104_100238 (A0A1G6MSH1)
  L-aspartate + ATP = 4-phospho-L-aspartate + ADP [RHEA:23776]
  L-homoserine + NAD(+) = L-aspartate 4-semialdehyde + NADH + H(+) [RHEA:15757]
  L-homoserine + NADP(+) = L-aspartate 4-semialdehyde + NADPH + H(+) [RHEA:15761]
Step 2 of 4: aspartate-semialdehyde dehydrogenase (EC 1.2.1.11). Genes: asd (SAMN04488104_104225, A0A1G6WC95)
  L-aspartate 4-semialdehyde + phosphate + NADP(+) = 4-phospho-L-aspartate + NADPH + H(+) [RHEA:24284]
Step 3 of 4: 4-hydroxy-tetrahydrodipicolinate synthase (EC 4.3.3.7). Genes: dapA (SAMN04488104_1003144, A0A1G6NHP9)
  L-aspartate 4-semialdehyde + pyruvate = (2S,4S)-4-hydroxy-2,3,4,5-tetrahydrodipicolinate + H2O + H(+) [RHEA:34171]
Step 4 of 4: 4-hydroxy-tetrahydrodipicolinate reductase (EC 1.17.1.8). Genes: dapB (SAMN04488104_101838, A0A1G6SR59)
  (S)-2,3,4,5-tetrahydrodipicolinate + NAD(+) + H2O = (2S,4S)-4-hydroxy-2,3,4,5-tetrahydrodipicolinate + NADH + H(+) [RHEA:35323]
  (S)-2,3,4,5-tetrahydrodipicolinate + NADP(+) + H2O = (2S,4S)-4-hydroxy-2,3,4,5-tetrahydrodipicolinate + NADPH + H(+) [RHEA:35331]

Sub-pathway: DL-2,6-diaminopimelate from LL-2,6-diaminopimelate
Step 1 of 1: diaminopimelate epimerase (EC 5.1.1.7). Genes: dapF (SAMN04488104_102253, A0A1G6THB2)
  (2S,6S)-2,6-diaminopimelate = meso-2,6-diaminopimelate [RHEA:15393]

Sub-pathway: L-lysine from DL-2,6-diaminopimelate
Step 1 of 1: diaminopimelate decarboxylase (EC 4.1.1.20). Genes: lysA (SAMN04488104_101085, A0A1G6QVK0)
  meso-2,6-diaminopimelate + H(+) = L-lysine + CO2 [RHEA:15101]
